One subsystem of Path2Models BMID000000141735, a genome-scale metabolic model of Theileria annulata strain Ankara: 34 reactions and 53 genes.
The model assigns no subsystems; reactions are grouped by the KEGG pathway of their KEGG reaction, so a group may be only a fragment of its pathway. Arrows are two-way because the pipeline did not curate directions.

reaction | equation | compartment | EC | gene rule | PMID
(S)-dihydroorotate:fumarate oxidoreductase | orotate + succinate(2-) ⇌ (S)-dihydroorotate + fumarate(2-) | intracellular | 1.3.98.1 | TA11695 | -
(S)-dihydroorotate amidohydrolase | H2O + (S)-dihydroorotate ⇌ H(+) + N-carbamoyl-L-aspartate(2-) | intracellular | 3.5.2.3 | TA11110 | -
carbamoyl-phosphate:L-aspartate carbamoyltransferase | H(+) + N-carbamoyl-L-aspartate(2-) + phosphate ⇌ carbamoyl phosphate(2-) + L-aspartate(1-) | intracellular | 2.1.3.2 | TA20650 | -
hydrogen-carbonate:L-glutamine amido-ligase (ADP-forming, carbamate-phosphorylating) | H2O + 2 ATP + L-glutamine zwitterion + bicarbonate ⇌ 2 H(+) + carbamoyl phosphate(2-) + 2 ADP + L-glutamate + phosphate | intracellular | 6.3.5.5 | TA02545 | -
UTP:L-glutamine amido-ligase (ADP-forming) | 2 H(+) + CTP(3-) + ADP + L-glutamate + phosphate ⇌ UTP (3-) + H2O + ATP + L-glutamine zwitterion | intracellular | 6.3.4.2 | TA15425 | -
UTP:RNA uridylyltransferase | diphosphate(3-) + A 3'-phosphopolynucleotide ⇌ UTP (3-) + A 3'-phosphopolynucleotide | intracellular | 2.7.7.48, 2.7.7.52, 2.7.7.6 | TA02635 or TA02675 or TA02970 or TA03235 or TA03310 or TA05785 or TA07900 or TA07925 or TA08570 or TA08625 or TA08895 or TA10195 or TA10710 or TA11880 or TA12655 or TA12735 or TA14965 or TA18040 or TA18990 or TA19500 or TA19535 or TA19735 | -
CTP:RNA cytidylyltransferase (DNA-directed) | A 3'-phosphopolynucleotide + CTP(3-) ⇌ diphosphate(3-) + A 3'-phosphopolynucleotide | intracellular | 2.7.7.48, 2.7.7.6 | TA02635 or TA02675 or TA02970 or TA03235 or TA03310 or TA05785 or TA07900 or TA07925 or TA08570 or TA08625 or TA08895 or TA10195 or TA10710 or TA11880 or TA12655 or TA12735 or TA14965 or TA18040 or TA18990 or TA19500 or TA19535 or TA19735 | -
Orotidine-5'-phosphate:diphosphate phospho-alpha-D-ribosyl-transferase | orotate + 5-phosphoribosyl diphosphate ⇌ diphosphate(3-) + orotidine 5'-phosphate(3-) | intracellular | 2.4.2.10 | TA19940 | -
orotidine-5'-phosphate carboxy-lyase (UMP-forming) | H(+) + orotidine 5'-phosphate(3-) ⇌ CO(2) + UMP(2-) | intracellular | 4.1.1.23 | TA16510 | -
ATP:UMP phosphotransferase | UDP + ADP ⇌ ATP + UMP(2-) | intracellular | 2.7.4.14, 2.7.4.22, 2.7.4.25, 2.7.4.4 | TA14600 | -
Uridine triphosphate pyrophosphohydrolase | H(+) + diphosphate(3-) + UMP(2-) ⇌ UTP (3-) + H2O | intracellular | 3.1.3.31, 3.1.4.1, 3.6.1.19, 3.6.1.23, 3.6.1.8, 3.6.1.9 | TA17785 | -
ATP:UDP phosphotransferase | H(+) + UDP + ATP ⇌ UTP (3-) + ADP | intracellular | 2.7.4.6 | TA13095 | -
UTP:ammonia ligase (ADP-forming) | 2 H(+) + CTP(3-) + ADP + phosphate ⇌ UTP (3-) + NH4(+) + ATP | intracellular | 6.3.4.2 | TA15425 | -
P1,P4-bis(5'-uridyl)-tetraphosphate uridylohydrolase | H2O + UppppU ⇌ H(+) + UTP (3-) + UMP(2-) | intracellular | 3.6.1.17 | TA05075 or TA07740 | -
Deoxycytidine triphosphate:DNA deoxynucleotidyltransferase (DNA-directed) | diphosphate(3-) + DNA ⇌ dCTP(3-) + DNA | intracellular | 2.7.7.7 | TA03330 or TA04485 or TA06290 or TA09840 or TA12280 or TA13340 or TA15420 or TA20960 | -
ATP:dCDP phosphotransferase | H(+) + ATP + dCDP ⇌ dCTP(3-) + ADP | intracellular | 2.7.4.6 | TA13095 | -
deoxythymidine triphosphate:DNA deoxynucleotidyltransferase (DNA-directed) | diphosphate(3-) + DNA ⇌ dTTP(3-) + DNA | intracellular | 2.7.7.7 | TA03330 or TA04485 or TA06290 or TA09840 or TA12280 or TA13340 or TA15420 or TA20960 | -
ATP:dTDP phosphotransferase | H(+) + dTDP + ATP ⇌ dTTP(3-) + ADP | intracellular | 2.7.4.6 | TA13095 | -
dUTP nucleotidohydrolase | H2O + dUTP(3-) ⇌ H(+) + diphosphate(3-) + dUMP | intracellular | 3.6.1.19, 3.6.1.23 | TA20975 or TA17785 | -
ATP:dUMP phosphotransferase | dUDP + ADP ⇌ dUMP + ATP | intracellular | 2.7.4.14, 2.7.4.22, 2.7.4.25, 2.7.4.4, 2.7.4.9, 2.7.4.- | TA12510 | -
5,10-Methylenetetrahydrofolate:dUMP C-methyltransferase | (6R)-5,10-methylenetetrahydrofolate + dUMP ⇌ dTMP + dihydrofolate(2-) | intracellular | 2.1.1.45 | TA08775 | -
ATP:dTMP phosphotransferase | dTDP + ADP ⇌ dTMP + ATP | intracellular | 2.7.4.12, 2.7.4.9 | TA12510 | -
(S)-dihydroorotate:quinone oxidoreductase | orotate + a quinol ⇌ a quinone + (S)-dihydroorotate | intracellular | 1.3.5.2 | TA11695 | -
(S)-dihydroorotate:NAD+ oxidoreductase | H(+) + NADH(2-) + orotate ⇌ (S)-dihydroorotate + NAD(+) | intracellular | 1.3.1.14, 1.3.3.2, 1.3.99.11 | TA11695 | -
Uridine:phosphate alpha-D-ribosyltransferase | uridine + phosphate ⇌ uracil + alpha-D-ribose 1-phosphate(2-) | intracellular | 2.4.2.2, 2.4.2.3 | TA13165 or TA13170 or TA13175 | -
uracil hydro-lyase (adding D-ribose 5-phosphate;pseudouridine-5'-phosphate-forming) | H2O + pseudouridine 5'-phosphate(2-) ⇌ uracil + D-ribose 5-phosphate | intracellular | 3.2.-.-, 4.2.1.70 | TA11550 | -
ATP:CDP phosphotransferase | H(+) + CDP + ATP ⇌ CTP(3-) + ADP | intracellular | 2.7.4.3, 2.7.4.6 | TA13095 | -
ATP:CMP phosphotransferase | CDP + ADP ⇌ ATP + CMP | intracellular | 2.7.4.14, 2.7.4.25, 2.7.4.3 | TA14600 | -
2'-Deoxyuridine 5'-diphosphate:oxidized-thioredoxin 2'-oxidoreductase | thioredoxin + UDP ⇌ thioredoxin disulfide + H2O + dUDP | intracellular | 1.17.4.1 | TA05060 or TA06715 or TA09665 | -
ATP:dUDP phosphotransferase | H(+) + ATP + dUDP ⇌ dUTP(3-) + ADP | intracellular | 2.7.4.6 | TA13095 | -
NADPH:oxidized-thioredoxin oxidoreductase | H(+) + thioredoxin disulfide + NADPH ⇌ thioredoxin + NADP(+) | intracellular | 1.6.4.5, 1.8.1.9 | TA04645 | -
2'-Deoxycytidine diphosphate:oxidized-thioredoxin 2'-oxidoreductase | thioredoxin + CDP ⇌ thioredoxin disulfide + H2O + dCDP | intracellular | 1.17.4.1 | TA05060 or TA06715 or TA09665 | -
ATP:dCMP phosphotransferase | dCDP + ADP ⇌ dCMP(2-) + ATP | intracellular | 2.7.4.14, 2.7.4.25, 2.7.4.- | TA14600 | -
dCDP nucleotidohydrolase | H2O + dCDP ⇌ H(+) + dCMP(2-) + phosphate | intracellular | 3.6.1.12, 3.6.1.15, 3.6.1.19, 3.6.1.6, 3.6.1.9 | TA14600 | -

Genes: TA05060, TA06715, TA09665, TA02545, TA20650, TA11110, TA11695, TA19940, TA02635, TA02675, TA02970, TA03235, TA03310, TA05785, TA07900, TA07925, TA08570, TA08625, TA08895, TA10195, TA10710, TA11880, TA12655, TA12735, TA14965, TA18040, TA18990, TA19500, TA19535, TA19735, TA13095, TA14600, TA15425, TA13165, TA13170, TA13175, TA04645, TA03330, TA04485, TA06290, TA09840, TA12280, TA13340, TA15420, TA20960, TA20975, TA17785, TA12510, TA08775, TA11550, TA16510, TA05075, TA07740

Subsystem: Pyrimidine metabolism